Phytoene biosynthesis in Puccinia coronata f. sp. avenae

Class: Carotenoid biosynthesis. Proteins placed by automatic annotation (unreviewed entries).

Sub-pathway: all-trans-phytoene from geranylgeranyl diphosphate
Step 1 of 1: 15-cis-phytoene synthase (EC 2.5.1.32); lycopene beta-cyclase (EC 5.5.1.19). Genes: PCANC_21690 (A0A2N5U9M1)
  2 (2E,6E,10E)-geranylgeranyl diphosphate = 15-cis-phytoene + 2 diphosphate [RHEA:34475]
  all-trans-lycopene = gamma-carotene [RHEA:32219]
  gamma-carotene = all-trans-beta-carotene [RHEA:32239]
